One subsystem of AGORA2 Alistipes indistinctus YIT 12060, a genome-scale metabolic model of Alistipes indistinctus YIT 12060, version 2.01: 12 reactions and 10 genes.

reaction | equation | compartment | EC | gene rule | PMID
Chorismate dehydratase | chorismate -> 3-[(1-Carboxyvinyl)oxy]benzoate + H2O | cytosol | - | 742725.3.151.peg | -
Aminodeoxyfutalosine synthase | 3-[(1-Carboxyvinyl)oxy]benzoate + S-Adenosyl-L-methionine + H2O -> 6-Amino-6-deoxyfutalosine + Bicarbonate + L-methionine | cytosol | - | 742725.3.1225.peg | -
Aminodeoxyfutalosine deaminase | 6-Amino-6-deoxyfutalosine + H2O -> Futalosinate + Ammonium | cytosol | - | 742725.3.1770.peg | -
Futalosine hydrolase | Futalosinate + H2O -> Dehypoxanthine futalosinate + Hypoxanthine | cytosol | - | 742725.3.1770.peg | -
Dehypoxanthine futalosine:S-adenosyl-L-methionine oxidoreductase (cyclizing) | S-Adenosyl-L-methionine + Dehypoxanthine futalosinate -> Cyclic dehypoxanthine futalosine + 5-Deoxyadenosine + H+ + L-methionine | cytosol | - | 742725.3.1721.peg | -
1,4-dihydroxy-6-naphthoate synthase (predicted reaction) | Cyclic dehypoxanthine futalosine -> 1,4-dihydroxy-6-naphthoate + D-Glyceraldehyde | cytosol | - | 742725.3.1769.peg | -
1,4-dihydroxy-6-naphthoate octaprenyltransferase (predicted reaction) | 1,4-dihydroxy-6-naphthoate + H+ + all-trans-Octaprenyl diphosphate -> 2-Demethylmenaquinol 8 + CO2 + Diphosphate | cytosol | - | 742725.3.914.peg or 742725.3.1930.peg | -
S-adenosylmethione:2-demthylmenaquinole methyltransferase (menaquinone 8) | 2-Demethylmenaquinol 8 + S-Adenosyl-L-methionine -> S-Adenosyl-L-homocysteine + H+ + Menaquinol 8 | cytosol | 2.1.1.163 | 742725.3.peg.1246 | -
S-adenosylmethione:2-demthylmenaquinone methyltransferase (menaquinone 8) | 2-Demethylmenaquinone 8 + S-Adenosyl-L-methionine <-> S-Adenosyl-L-homocysteine + H+ + Menaquinone 8 | cytosol | - | 742725.3.1246.peg | -
Aminodeoxyfutalosine nucleosidase | 6-Amino-6-deoxyfutalosine + H2O -> Adenine + Dehypoxanthine futalosinate + H+ | cytosol | - | 742725.3.1770.peg | -
1,4-dihydroxy-2-naphthoate octaprenyltransferase | 1,4-Dihydroxy-2-naphthoate + all-trans-Octaprenyl diphosphate -> 2-Demethylmenaquinone 8 + CO2 + H+ + Diphosphate | cytosol | - | 742725.3.1308.peg | -
2-Octaprenyl-6-methoxy-benzoquinol methylase | 2-Octaprenyl-6-methoxy-1,4-benzoquinol + S-Adenosyl-L-methionine -> 2-Octaprenyl-3-methyl-6-methoxy- 1,4-benzoquinol + S-Adenosyl-L-homocysteine + H+ | cytosol | 2.1.1.201 | 742725.3.peg.1246 | -

Subsystem: Ubiquinone and other terpenoid-quinone biosynthesis